A KEGG organism pathway
Organism: Mycoplasmopsis equigenitalium (Prokaryotes > Bacteria > Mycoplasmatota > Mycoplasmopsis)
Genes are placed on KEGG's reference pathway by orthology. The organism may not use every step.
Only part of this genome's gene assignments is listed here.

Genes:
* recA (NPA09_00690): recombination protein RecA [K03553]

Name of this pathway: Homologous recombination - Mycoplasmopsis equigenitalium
KEGG pathway meqi03440
Class: Genetic Information Processing > Replication and repair

Homologous recombination (HR) is essential for the accurate repair of DNA double-strand breaks (DSBs), potentially lethal lesions. HR takes place in the late S-G2 phase of the cell cycle and involves the generation of a single-stranded region of DNA, followed by strand invasion, formation of a Holliday junction, DNA synthesis using the intact strand as a template, branch migration and resolution. It is investigated that RecA/Rad51 family proteins play a central role. The breast cancer susceptibility protein Brca2 and the RecQ helicase BLM (Bloom syndrome mutated) are tumor suppressors that maintain genome integrity, at least in part, through HR.
